Propanoate metabolism - Paenibacillus lycopersici
KEGG pathway plyc00640
Organism: Paenibacillus lycopersici (Prokaryotes > Bacteria > Bacilli > Paenibacillus)
Genes are placed on KEGG's reference pathway by orthology. The organism may not use every step.
Class: Metabolism > Carbohydrate metabolism

[Reactions]
Propanoyl-CoA <=> Propenoyl-CoA. Electron-transferring flavoprotein + Propanoyl-CoA <=> Reduced electron-transferring flavoprotein + Propenoyl-CoA (R04432, EC 1.3.8.1). Catalysed by butyryl-CoA dehydrogenase: GXP70_05740.
3-Oxopropanoate => Acetyl-CoA. 3-Oxopropanoate + CoA + NAD+ <=> Acetyl-CoA + CO2 + NADH + H+ (R00705, EC 1.2.1.18, 1.2.1.27). Catalysed by malonate-semialdehyde dehydrogenase (acetylating) / methylmalonate-semialdehyde dehydrogenase: GXP70_22405, GXP70_26465.
3-Oxopropanoate => Acetyl-CoA. 3-Oxopropanoate + CoA + NADP+ <=> Acetyl-CoA + CO2 + NADPH + H+ (R00706, EC 1.2.1.18). Catalysed by malonate-semialdehyde dehydrogenase (acetylating) / methylmalonate-semialdehyde dehydrogenase: GXP70_22405, GXP70_26465.
Oxaloacetate + Propanoyl-CoA <=> 2-Methylcitrate. 2-Methylcitrate + CoA <=> Propanoyl-CoA + Oxaloacetate + H2O (R00931, EC 2.3.3.5). Catalysed by 2-methylcitrate synthase: GXP70_05765, citZ (GXP70_09380).
2-Methylcitrate => (Z)-But-2-ene-1,2,3-tricarboxylate. 2-Methylcitrate <=> (Z)-But-2-ene-1,2,3-tricarboxylate + H2O (R04424, EC 4.2.1.79). Catalysed by 2-methylcitrate dehydratase: GXP70_05770.
(Z)-But-2-ene-1,2,3-tricarboxylate <=> (2S,3R)-3-Hydroxybutane-1,2,3-tricarboxylate. (2S,3R)-3-Hydroxybutane-1,2,3-tricarboxylate <=> (Z)-But-2-ene-1,2,3-tricarboxylate + H2O (R04425, EC 4.2.1.99). Catalysed by aconitate hydratase A / 2-methylisocitrate dehydratase: acnA (GXP70_04395).
(2S,3R)-3-Hydroxybutane-1,2,3-tricarboxylate <=> Succinate. (2S,3R)-3-Hydroxybutane-1,2,3-tricarboxylate <=> Pyruvate + Succinate (R00409, EC 4.1.3.30). Catalysed by methylisocitrate lyase: prpB (GXP70_05760).
Propanoyl-CoA <=> Propionyladenylate. Propionyladenylate + CoA <=> AMP + Propanoyl-CoA (R00926, EC 6.2.1.1). Catalysed by acetyl-CoA synthetase: GXP70_13705, acsA (GXP70_19050).
Propionyladenylate <=> Propanoate. ATP + Propanoate <=> Diphosphate + Propionyladenylate (R01354, EC 6.2.1.1). Catalysed by acetyl-CoA synthetase: GXP70_13705, acsA.
Propanoyl-CoA => 2-Oxobutanoate. 2 Oxidized ferredoxin + 2-Oxobutanoate + CoA <=> 2 Reduced ferredoxin + Propanoyl-CoA + CO2 + 2 H+ (R01199, EC 1.2.7.1). Catalysed by pyruvate ferredoxin oxidoreductase alpha subunit: GXP70_17770; pyruvate ferredoxin oxidoreductase gamma subunit: GXP70_17775.
Propanoyl phosphate <=> Propanoyl-CoA. Propanoyl-CoA + Orthophosphate <=> Propanoyl phosphate + CoA (R00921, EC 2.3.1.8). Catalysed by putative phosphotransacetylase: GXP70_12995.
Thiamin diphosphate + 2-Oxobutanoate => 2-(alpha-Hydroxypropyl)thiamine diphosphate. 2-Oxobutanoate + Thiamin diphosphate <=> 2-(alpha-Hydroxypropyl)thiamine diphosphate + CO2 (R10996, EC 1.2.4.4). Catalysed by 2-oxoisovalerate dehydrogenase E1 component subunit alpha: GXP70_11305; 2-oxoisovalerate dehydrogenase E1 component subunit beta: GXP70_11310.
2-(alpha-Hydroxypropyl)thiamine diphosphate + Enzyme N6-(lipoyl)lysine <=> Enzyme N6-(S-propyldihydrolipoyl)lysine + Thiamin diphosphate (R10997, EC 1.2.4.4). Catalysed by 2-oxoisovalerate dehydrogenase E1 component subunit alpha: GXP70_11305; 2-oxoisovalerate dehydrogenase E1 component subunit beta: GXP70_11310.
Enzyme N6-(S-propyldihydrolipoyl)lysine => Enzyme N6-(dihydrolipoyl)lysine + Propanoyl-CoA. Propanoyl-CoA + Enzyme N6-(dihydrolipoyl)lysine <=> CoA + Enzyme N6-(S-propyldihydrolipoyl)lysine (R10998, EC 2.3.1.168). Catalysed by 2-oxoisovalerate dehydrogenase E2 component (dihydrolipoyl transacylase): GXP70_11315.
Enzyme N6-(dihydrolipoyl)lysine => Enzyme N6-(lipoyl)lysine. Enzyme N6-(dihydrolipoyl)lysine + NAD+ <=> Enzyme N6-(lipoyl)lysine + NADH + H+ (R07618, EC 1.8.1.4). Catalysed by dihydrolipoyl dehydrogenase: lpdA (GXP70_11300), lpdA (GXP70_17865).
Propanoate <=> Propanoyl phosphate. ATP + Propanoate <=> ADP + Propanoyl phosphate (R01353, EC 2.7.2.1). Catalysed by acetate kinase: GXP70_11950.
Acetyl-CoA => Malonyl-CoA. ATP + Acetyl-CoA + HCO3- <=> ADP + Orthophosphate + Malonyl-CoA (R00742, EC 6.4.1.2). Catalysed by acetyl-CoA carboxylase, biotin carboxylase subunit: accC (GXP70_11190); acetyl-CoA carboxylase carboxyl transferase subunit alpha: GXP70_09340; acetyl-CoA carboxylase carboxyl transferase subunit beta: GXP70_09335; acetyl-CoA carboxylase biotin carboxyl carrier protein: accB (GXP70_11185).
(S)-Methylmalonate semialdehyde => Propanoyl-CoA. (S)-Methylmalonate semialdehyde + CoA + NAD+ <=> Propanoyl-CoA + CO2 + NADH + H+ (R00935, EC 1.2.1.27). Catalysed by malonate-semialdehyde dehydrogenase (acetylating) / methylmalonate-semialdehyde dehydrogenase: GXP70_22405, GXP70_26465.
Succinate <=> Succinyl-CoA. ATP + Succinate + CoA <=> ADP + Orthophosphate + Succinyl-CoA (R00405, EC 6.2.1.5). Catalysed by succinyl-CoA synthetase alpha subunit: sucD (GXP70_12515); succinyl-CoA synthetase beta subunit: sucC (GXP70_12510).
Glycerone phosphate => Methylglyoxal. Glycerone phosphate <=> Methylglyoxal + Orthophosphate (R01016, EC 4.2.3.3). Catalysed by methylglyoxal synthase: GXP70_11870.
(S)-Lactaldehyde <=> Methylglyoxal. (S)-Lactaldehyde + NADP+ <=> Methylglyoxal + NADPH + H+ (R02260, EC 1.1.1.283). Catalysed by methylglyoxal/glyoxal reductase: GXP70_28915, GXP70_29405.

[Compounds on the reference map, across all species]
Acetyl-CoA; Succinate; Thiamin diphosphate; Malonyl-CoA; Succinyl-CoA; beta-Alanine; Propanoyl-CoA; 2-Oxobutanoate; Glycerone phosphate; Propanoate; (S)-Lactate; 3-Oxopropanoate; (S)-Lactaldehyde; Propanal; Acrylic acid; Methylglyoxal; Propane-1,2-diol; (S)-Methylmalonyl-CoA; Propynoate; Lactoyl-CoA; Propenoyl-CoA; 3-Hydroxypropanoate; (R)-Methylmalonyl-CoA; Methylmalonate; 2-Methylcitrate; beta-Alanyl-CoA; Propanoyl phosphate; (Z)-But-2-ene-1,2,3-tricarboxylate; (2S,3R)-3-Hydroxybutane-1,2,3-tricarboxylate; Hydroxyacetone; 3-Hydroxypropionyl-CoA; Propane-1-ol; Propionyladenylate; 2-Hydroxybutanoic acid; 3-Oxopropionyl-CoA; (S)-Methylmalonate semialdehyde; Enzyme N6-(lipoyl)lysine; Enzyme N6-(dihydrolipoyl)lysine; 2-(alpha-Hydroxypropyl)thiamine diphosphate; Enzyme N6-(S-propyldihydrolipoyl)lysine; 2-Methyl-trans-aconitate

[Modules complete in this genome]
Methylcitrate cycle (M00982)

[Related pathways]
Glycolysis / Gluconeogenesis; Citrate cycle (TCA cycle); Glycine, serine and threonine metabolism; Cysteine and methionine metabolism; Valine, leucine and isoleucine degradation; beta-Alanine metabolism; Pyruvate metabolism; C5-Branched dibasic acid metabolism; Pantothenate and CoA biosynthesis
